IMP biosynthesis via salvage pathway in Prevotella communis

Class: Purine metabolism. Proteins placed by automatic annotation (unreviewed entries).

Sub-pathway: IMP from hypoxanthine
Step 1 of 1: hypoxanthine phosphoribosyltransferase (EC 2.4.2.8). Genes: SAMN04487901_101206 (A0A1H0F663)
  GMP + diphosphate = guanine + 5-phospho-alpha-D-ribose 1-diphosphate [RHEA:25424]
  IMP + diphosphate = hypoxanthine + 5-phospho-alpha-D-ribose 1-diphosphate [RHEA:17973]
